Cell wall organisation > lignin > monolignol biosynthesis > Cyt-P450 hydroxylase electron supply > NADPH:cytochrome P450 reductase (CPR)
Anthoceros agrestis, MapMan bin assignment (PLAZA 5.0)

Identifier: 21.6.1.10.1
Parent bin: Cell wall organisation > lignin > monolignol biosynthesis > Cyt-P450 hydroxylase electron supply

Genes assigned to this bin (1):
- AagrBONN_evm.TU.Sc2ySwM_368.2742
